7-cyano-7-deazaguanine biosynthesis in Kluyvera genomosp. 3

Class: Purine metabolism. Proteins placed by automatic annotation (unreviewed entries).

Member: 6-carboxytetrahydropterin synthase (EC 4.1.2.50). Genes: queD (GY169_05010, A0A6G9RIW2)
  7,8-dihydroneopterin 3'-triphosphate + H2O = 6-carboxy-5,6,7,8-tetrahydropterin + triphosphate + acetaldehyde + 2 H(+) [RHEA:27966]
Member: 7-carboxy-7-deazaguanine synthase (EC 4.3.99.3). Genes: queE (GY169_05000, A0A6G9RRM1)
  6-carboxy-5,6,7,8-tetrahydropterin + H(+) = 7-carboxy-7-carbaguanine + NH4(+) [RHEA:27974]
Member: 7-cyano-7-deazaguanine synthase (EC 6.3.4.20). Genes: queC (GY169_17880, A0A6G9RNK8)
  7-carboxy-7-carbaguanine + NH4(+) + 2 ATP = 7-cyano-7-carbaguanine + 2 AMP + 2 diphosphate + 2 H(+) [RHEA:27982]
